Organism: Glycine max
Source: SoyCyc table of 20230103 (computationally predicted pathway/genome database)

Steps:
1. glyoxylate + L-alanine <=> glycine + pyruvate (EC 2.6.1.44)
   enzyme: serine--pyruvate aminotransferase, encoded by Glyma.16G102551, Glyma.02G038100, Glyma.08G140200, Glyma.08G302600, Glyma.01G129400, Glyma.11G236200, Glyma.09G278300, Glyma.05G182600, Glyma.03G040600, Glyma.18G021001, Glyma.18G210500, Glyma.18G116900

Genes (12): Glyma.16G102551, Glyma.02G038100, Glyma.08G140200, Glyma.08G302600, Glyma.01G129400, Glyma.11G236200, Glyma.09G278300, Glyma.05G182600, Glyma.03G040600, Glyma.18G021001, Glyma.18G210500, Glyma.18G116900

This is the pathway glycine biosynthesis III

Identifier: GLYSYN-ALA-PWY
Pathway class: Glycine Biosynthesis
Evidence in the reference record: computational

Summary (from the reference record of this pathway):
General Background

Saccharomyces cerevisiae can biosynthesize glycine via three different pathways.

When the cells are grown with glucose as the carbon source, two alternative pathways operate. In one pathway L-threonine aldolase, encoded by GLY1, produces glycine from L-threonine (which is produced from the glycolytic intermediate oxaloacetate) (see glycine biosynthesis IV). In the other pathway glycine is formed from L-serine (a product of 3-phospho-D-glycerate, another glycolytic intermediate) via two serine hydroxymethyltransferases - a cytosolic enzyme (SHMT2) and a mitochondrial enzyme (SHMT1) (see glycine biosynthesis I). The two isoforms are reported to work in opposite directions, depending on the culture conditions [PMID 9398220].

When the cells are grown with a non-fermentable carbon source, such as ethanol and acetate, glycine is produced from glyoxylate, a product of the glyoxylate cycle, by the enzyme alanine--glyoxylate aminotransferase 1 (see glycine biosynthesis III).

About This Pathway

alanine--glyoxylate aminotransferase 1 is one of three different enzymes used for glycine synthesis in Saccharomyces cerevisiae. This enzyme is active only during growth on non-fermentable carbon sources, and enables Saccharomyces cerevisiae to grow on ethanol as sole carbon source, by alleviating the need for glycolytic intermediates as the precursors for glycine [PMID 14745783].

Alanine--glyoxylate transaminase is widely distributed, and has been documented in archaea, bacteria and eukaryota.
